Cellular respiration > oxidative phosphorylation > cytochrome c > CCM cytochrome c maturation system (system I) > CcmABC complex
Lotus japonicus, MapMan bin assignment (PLAZA 5.0)

Identifier: 2.4.4.2.1
Parent bin: Cellular respiration > oxidative phosphorylation > cytochrome c > CCM cytochrome c maturation system (system I)
Child terms with annotated genes: Cellular respiration > oxidative phosphorylation > cytochrome c > CCM cytochrome c maturation system (system I) > CcmABC complex > ATP-binding component CcmA (1); Cellular respiration > oxidative phosphorylation > cytochrome c > CCM cytochrome c maturation system (system I) > CcmABC complex > integral membrane component CcmB (2); Cellular respiration > oxidative phosphorylation > cytochrome c > CCM cytochrome c maturation system (system I) > CcmABC complex > component CcmC (1)

Cellular respiration > oxidative phosphorylation > cytochrome c > CCM cytochrome c maturation system (system I) > CcmABC complex > ATP-binding component CcmA (1):
- Lj4g0016734

Cellular respiration > oxidative phosphorylation > cytochrome c > CCM cytochrome c maturation system (system I) > CcmABC complex > integral membrane component CcmB (2):
Lj5g0023723, LjContig00315g0024501

Cellular respiration > oxidative phosphorylation > cytochrome c > CCM cytochrome c maturation system (system I) > CcmABC complex > component CcmC (1):
- LjContig00315g0023372
